Myo-inositol degradation into D-glucuronate in Thraustotheca clavata

Class: Polyol metabolism. Proteins placed by automatic annotation (unreviewed entries).

Sub-pathway: D-glucuronate from myo-inositol
Step 1 of 1: inositol oxygenase (EC 1.13.99.1). Genes: THRCLA_05913 (A0A1V9ZRG9), THRCLA_02719 (A0A1W0A487)
  myo-inositol + O2 = D-glucuronate + H2O + H(+) [RHEA:23696]
